Acetoin degradation in Galactobacter valiniphilus

Class: Ketone degradation. Proteins placed by automatic annotation (unreviewed entries).

Other members. Genes: DWB68_00635 (A0A399JE29)
